Organism: Herbidospora solisilvae. Proteins placed by automatic annotation (unreviewed entries).

Sub-pathway: ppGpp from GTP
Step 1 of 2: GTP diphosphokinase (EC 2.7.6.5). Genes: GT755_37350 (A0A7C9JKD0)
  GTP + ATP = guanosine 3'-diphosphate 5'-triphosphate + AMP [RHEA:22088]

Pathway: ppGpp biosynthesis (purine metabolism) in Herbidospora solisilvae.
